Target: DYNLL1
Organism: Homo sapiens
Evidence: text mining, prediction, high-throughput screens or automatic expansion of pathway diagrams; not curated as such by hand
Identifier: P63167
Protein name: Dynein light chain 1, cytoplasmic

Text-mined or predicted regulation:
CTCF (Transcriptional repressor CTCF) regulates transcription of DYNLL1 [ENCODE-proximal, ORegAnno, DoRothEA confidence D; PMID 22951020]
HIF1A (Hypoxia-inducible factor 1-alpha) regulates transcription of DYNLL1 [HTRIdb, PAZAR, DoRothEA confidence D; PMID 19828020]
Transcription factors without a cited paper, each regulates transcription of DYNLL1: CTCFL, NFYB [ENCODE-proximal]; E2F4, EGR1, ETS1, FOS, FOXA1, GATA2, MITF, SPI1, STAT1, TFAP2C [PAZAR, DoRothEA confidence D]; EPAS1 [PAZAR, ReMap, DoRothEA confidence B]; ESR2, MXI1, NFYA, NRF1 [ReMap, DoRothEA confidence D]